Coenzyme A biosynthesis in Chitinophaga cymbidii

Class: Cofactor biosynthesis. Proteins placed by automatic annotation (unreviewed entries).

Sub-pathway: CoA from (R)-pantothenate
Step 1 of 5: pantothenate kinase (EC 2.7.1.33). Genes: coaX (CCY01nite_11520, A0A512RGR2)
  (R)-pantothenate + ATP = (R)-4'-phosphopantothenate + ADP + H(+) [RHEA:16373]
Step 3 of 5: phosphopantothenoylcysteine decarboxylase (EC 4.1.1.36); phosphopantothenate--cysteine ligase (CTP) (EC 6.3.2.5). Genes: coaBC (CCY01nite_22260, A0A512RJU0)
  N-[(R)-4-phosphopantothenoyl]-L-cysteine + H(+) = (R)-4'-phosphopantetheine + CO2 [RHEA:16793]
  (R)-4'-phosphopantothenate + L-cysteine + CTP = N-[(R)-4-phosphopantothenoyl]-L-cysteine + CMP + diphosphate + H(+) [RHEA:19397]
Step 4 of 5: pantetheine-phosphate adenylyltransferase (EC 2.7.7.3). Genes: coaD (CCY01nite_30630, A0A512RM64)
  (R)-4'-phosphopantetheine + ATP + H(+) = 3'-dephospho-CoA + diphosphate [RHEA:19801]
Step 5 of 5: dephospho-CoA kinase (EC 2.7.1.24). Genes: coaE (CCY01nite_30390, A0A512RM85)
  3'-dephospho-CoA + ATP = ADP + CoA + H(+) [RHEA:18245]
